EMBL GEMs Tatlockia micdadei ATCC 33218: Methylglyoxal Metabolism
Organism: Tatlockia micdadei ATCC 33218
4 reactions and 1 gene.
The model file names no subsystems; reactions are grouped by the subsystem or pathway that their identifiers have in BiGG, VMH, KEGG or MetaCyc, so a group may be only a fragment of its pathway.

- H2O + (R)-S-Lactoylglutathione → Reduced glutathione + H+ + D-Lactate in the cytosol. Hydroxyacylglutathione hydrolase (EC 3.1.2.6), encoded by WP_045099053.1.
- Dihydroxyacetone phosphate → Methylglyoxal + Phosphate in the cytosol. Methylglyoxal synthase (EC 4.2.3.3), spontaneous (no gene).
- H+ + Methylglyoxal + Nicotinamide adenine dinucleotide - reduced → D-Lactaldehyde + Nicotinamide adenine dinucleotide in the cytosol. D-Lactaldehyde:NAD+ 1-oxidoreductase (EC 1.1.1.79), no gene assigned.
- H+ + Methylglyoxal + Nicotinamide adenine dinucleotide phosphate - reduced → L-Lactaldehyde + Nicotinamide adenine dinucleotide phosphate in the cytosol. L-Lactaldehyde:NADP+ 1-oxidoreductase (EC 1.2.1.49), no gene assigned.